UDP-alpha-D-glucuronate biosynthesis in Pedobacter chinensis

Class: Nucleotide-sugar biosynthesis. Proteins placed by automatic annotation (unreviewed entries).

Sub-pathway: UDP-alpha-D-glucuronate from UDP-alpha-D-glucose
Step 1 of 1: UDP-glucose 6-dehydrogenase (EC 1.1.1.22). Genes: DU508_22580 (A0A369PUG3)
  UDP-alpha-D-glucose + 2 NAD(+) + H2O = UDP-alpha-D-glucuronate + 2 NADH + 3 H(+) [RHEA:23596]
